# Aminoacyl-tRNA biosynthesis - Anaeromyxobacter dehalogenans 2CP-1
KEGG pathway acp00970
Organism: Anaeromyxobacter dehalogenans 2CP-1 (Prokaryotes > Bacteria > Myxococcota > Anaeromyxobacter)
Derived from the reference map by orthology, which does not show that the pathway is active here.
Class: Genetic Information Processing > Translation

Reactions
L-Tyrosine => L-Tyrosyl-tRNA(Tyr). ATP + L-Tyrosine + tRNA(Tyr) <=> AMP + Diphosphate + L-Tyrosyl-tRNA(Tyr) (R02918, EC 6.1.1.1). Catalysed by tyrosyl-tRNA synthetase: A2cp1_1171.
L-Alanine => L-Alanyl-tRNA. ATP + L-Alanine + tRNA(Ala) <=> AMP + Diphosphate + L-Alanyl-tRNA (R03038, EC 6.1.1.7). Catalysed by alanyl-tRNA synthetase: A2cp1_3925, A2cp1_4376.
L-Asparagine => L-Asparaginyl-tRNA(Asn). ATP + L-Asparagine + tRNA(Asn) <=> AMP + Diphosphate + L-Asparaginyl-tRNA(Asn) (R03648, EC 6.1.1.22). Catalysed by asparaginyl-tRNA synthetase: A2cp1_2912.
L-Asparaginyl-tRNA(Asn) => L-Aspartyl-tRNA(Asn). L-Asparaginyl-tRNA(Asn) + L-Glutamate + Orthophosphate + ADP <=> L-Aspartyl-tRNA(Asn) + L-Glutamine + ATP + H2O (R04212, EC 6.3.5.6). Catalysed by aspartyl-tRNA(Asn)/glutamyl-tRNA(Gln) amidotransferase subunit A: A2cp1_4068, A2cp1_4342; aspartyl-tRNA(Asn)/glutamyl-tRNA(Gln) amidotransferase subunit B: A2cp1_4341; aspartyl-tRNA(Asn)/glutamyl-tRNA(Gln) amidotransferase subunit C: A2cp1_4343.
L-Cysteine => L-Cysteinyl-tRNA(Cys). ATP + L-Cysteine + tRNA(Cys) <=> AMP + Diphosphate + L-Cysteinyl-tRNA(Cys) (R03650, EC 6.1.1.16). Catalysed by cysteinyl-tRNA synthetase: A2cp1_2683.
L-Glutamine => Glutaminyl-tRNA. ATP + L-Glutamine + tRNA(Gln) <=> AMP + Diphosphate + Glutaminyl-tRNA (R03652, EC 6.1.1.18). Catalysed by glutaminyl-tRNA synthetase: A2cp1_1350.
Glutaminyl-tRNA => L-Glutamyl-tRNA(Gln). Glutaminyl-tRNA + L-Glutamate + Orthophosphate + ADP <=> L-Glutamyl-tRNA(Gln) + L-Glutamine + ATP + H2O (R03905, EC 6.3.5.7). Catalysed by aspartyl-tRNA(Asn)/glutamyl-tRNA(Gln) amidotransferase subunit A: A2cp1_4068, A2cp1_4342; aspartyl-tRNA(Asn)/glutamyl-tRNA(Gln) amidotransferase subunit B: A2cp1_4341; aspartyl-tRNA(Asn)/glutamyl-tRNA(Gln) amidotransferase subunit C: A2cp1_4343.
Glycine => Glycyl-tRNA(Gly). ATP + Glycine + tRNA(Gly) <=> AMP + Diphosphate + Glycyl-tRNA(Gly) (R03654, EC 6.1.1.14). Catalysed by glycyl-tRNA synthetase alpha chain: A2cp1_2651; glycyl-tRNA synthetase beta chain: A2cp1_2650.
L-Histidine => L-Histidyl-tRNA(His). ATP + L-Histidine + tRNA(His) <=> AMP + Diphosphate + L-Histidyl-tRNA(His) (R03655, EC 6.1.1.21). Catalysed by histidyl-tRNA synthetase: A2cp1_2445.
L-Isoleucine => L-Isoleucyl-tRNA(Ile). ATP + L-Isoleucine + tRNA(Ile) <=> AMP + Diphosphate + L-Isoleucyl-tRNA(Ile) (R03656, EC 6.1.1.5). Catalysed by isoleucyl-tRNA synthetase: A2cp1_0012.
L-Leucine => L-Leucyl-tRNA. ATP + L-Leucine + tRNA(Leu) <=> AMP + Diphosphate + L-Leucyl-tRNA (R03657, EC 6.1.1.4). Catalysed by leucyl-tRNA synthetase: A2cp1_2911.
L-Lysine => L-Lysyl-tRNA. ATP + L-Lysine + tRNA(Lys) <=> AMP + Diphosphate + L-Lysyl-tRNA (R03658, EC 6.1.1.6). Catalysed by lysyl-tRNA synthetase, class II: A2cp1_1206.
L-Methionine => L-Methionyl-tRNA. ATP + L-Methionine + tRNA(Met) <=> AMP + Diphosphate + L-Methionyl-tRNA (R03659, EC 6.1.1.10). Catalysed by methionyl-tRNA synthetase: A2cp1_2642.
L-Methionyl-tRNA + 10-Formyltetrahydrofolate <=> Tetrahydrofolate + N-Formylmethionyl-tRNA (R03940, EC 2.1.2.9). Catalysed by methionyl-tRNA formyltransferase: A2cp1_4113.
L-Phenylalanine => L-Phenylalanyl-tRNA(Phe). ATP + L-Phenylalanine + tRNA(Phe) <=> AMP + Diphosphate + L-Phenylalanyl-tRNA(Phe) (R03660, EC 6.1.1.20). Catalysed by phenylalanyl-tRNA synthetase alpha chain: A2cp1_1991, A2cp1_3582; phenylalanyl-tRNA synthetase beta chain: A2cp1_1992.
L-Proline => L-Prolyl-tRNA(Pro). ATP + L-Proline + tRNA(Pro) <=> AMP + Diphosphate + L-Prolyl-tRNA(Pro) (R03661, EC 6.1.1.15). Catalysed by prolyl-tRNA synthetase: A2cp1_0039, A2cp1_4090.
L-Serine => L-Seryl-tRNA(Ser). ATP + L-Serine + tRNA(Ser) <=> AMP + Diphosphate + L-Seryl-tRNA(Ser) (R03662, EC 6.1.1.11). Catalysed by seryl-tRNA synthetase: A2cp1_3994.
L-Threonine => L-Threonyl-tRNA(Thr). ATP + L-Threonine + tRNA(Thr) <=> AMP + Diphosphate + L-Threonyl-tRNA(Thr) (R03663, EC 6.1.1.3). Catalysed by threonyl-tRNA synthetase: A2cp1_1981.
L-Tryptophan => L-Tryptophanyl-tRNA(Trp). ATP + L-Tryptophan + tRNA(Trp) <=> AMP + Diphosphate + L-Tryptophanyl-tRNA(Trp) (R03664, EC 6.1.1.2). Catalysed by tryptophanyl-tRNA synthetase: A2cp1_2260.
L-Valine => L-Valyl-tRNA(Val). ATP + L-Valine + tRNA(Val) <=> AMP + Diphosphate + L-Valyl-tRNA(Val) (R03665, EC 6.1.1.9). Catalysed by valyl-tRNA synthetase: A2cp1_1569.
L-Aspartate => L-Aspartyl-tRNA(Asp). tRNA(Asp) + L-Aspartate + ATP <=> L-Aspartyl-tRNA(Asp) + Diphosphate + AMP (R05577, EC 6.1.1.12). Catalysed by aspartyl-tRNA synthetase: A2cp1_1418.
L-Glutamate => L-Glutamyl-tRNA(Glu). tRNA(Glu) + L-Glutamate + ATP <=> L-Glutamyl-tRNA(Glu) + Diphosphate + AMP (R05578, EC 6.1.1.17). Catalysed by glutamyl-tRNA synthetase: A2cp1_0317, A2cp1_1352.
L-Serine => L-Seryl-tRNA(Sec). ATP + L-Serine + tRNA(Sec) <=> AMP + Diphosphate + L-Seryl-tRNA(Sec) (R08218, EC 6.1.1.11). Catalysed by seryl-tRNA synthetase: A2cp1_3994.
L-Seryl-tRNA(Sec) => L-Selenocysteinyl-tRNA(Sec). L-Seryl-tRNA(Sec) + Selenophosphoric acid <=> L-Selenocysteinyl-tRNA(Sec) + Orthophosphate (R08219, EC 2.9.1.1). Catalysed by L-seryl-tRNA(Ser) seleniumtransferase: A2cp1_0441.

Other genes on the map
A2cp1_R0008: tRNA-Ala [K14218]
A2cp1_R0014: tRNA-Ala [K14218]
A2cp1_R0019: tRNA-Ala [K14218]
A2cp1_R0037: tRNA-Ala [K14218]
A2cp1_R0033: tRNA-Arg [K14219]
A2cp1_R0042: tRNA-Arg [K14219]
A2cp1_R0048: tRNA-Arg [K14219]
A2cp1_R0050: tRNA-Arg [K14219]
A2cp1_R0059: tRNA-Arg [K14219]
A2cp1_R0034: tRNA-Asn [K14220]
A2cp1_R0004: tRNA-Asp [K14221]
A2cp1_R0011: tRNA-Cys [K14222]
A2cp1_R0001: tRNA-Gln [K14223]
A2cp1_R0017: tRNA-Gln [K14223]
A2cp1_R0018: tRNA-Glu [K14224]
A2cp1_R0041: tRNA-Glu [K14224]
A2cp1_R0003: tRNA-Gly [K14225]
A2cp1_R0028: tRNA-Gly [K14225]
A2cp1_R0052: tRNA-Gly [K14225]
A2cp1_R0049: tRNA-His [K14226]
A2cp1_R0013: tRNA-Ile [K14227]
A2cp1_R0038: tRNA-Ile [K14227]
A2cp1_R0006: tRNA-Leu [K14228]
A2cp1_R0031: tRNA-Leu [K14228]
A2cp1_R0032: tRNA-Leu [K14228]
A2cp1_R0045: tRNA-Leu [K14228]
A2cp1_R0046: tRNA-Leu [K14228]
A2cp1_R0040: tRNA-Lys [K14229]
A2cp1_R0047: tRNA-Lys [K14229]
A2cp1_R0007: tRNA-Met [K14230]
A2cp1_R0020: tRNA-Met [K14230]
A2cp1_R0023: tRNA-Met [K14230]
A2cp1_R0002: tRNA-Phe [K14231]
A2cp1_R0009: tRNA-Pro [K14232]
A2cp1_R0044: tRNA-Pro [K14232]
A2cp1_R0051: tRNA-Pro [K14232]
A2cp1_R0055: tRNA-Ser [K14233]
A2cp1_R0056: tRNA-Ser [K14233]
A2cp1_R0057: tRNA-Ser [K14233]
A2cp1_R0058: tRNA-Ser [K14233]
A2cp1_R0025: tRNA-Thr [K14234]
A2cp1_R0027: tRNA-Thr [K14234]
A2cp1_R0030: tRNA-Thr [K14234]
A2cp1_R0026: tRNA-Trp [K14235]
A2cp1_R0029: tRNA-Tyr [K14236]
A2cp1_R0005: tRNA-Val [K14237]
A2cp1_R0021: tRNA-Val [K14237]
A2cp1_R0024: tRNA-Val [K14237]
A2cp1_R0022: tRNA-Sec [K14238]
